Organism: Crocodylus porosus. Proteins placed by automatic annotation (unreviewed entries).

Member: gamma-butyrobetaine dioxygenase (EC 1.14.11.1). Genes: BBOX1 (A0A7M4EJ15)
  4-(trimethylamino)butanoate + 2-oxoglutarate + O2 = carnitine + succinate + CO2 [RHEA:24028]

Pathway: carnitine biosynthesis (amine and polyamine biosynthesis) in Crocodylus porosus.
